L-kynurenine degradation in Cavenderia fasciculata

Class: Amino-acid degradation. Proteins placed by automatic annotation (unreviewed entries).

Sub-pathway: L-alanine and anthranilate from L-kynurenine
Step 1 of 1: kynureninase (EC 3.7.1.3). Genes: kynu (DFA_07557, F4PWR9)
  3-hydroxy-L-kynurenine + H2O = 3-hydroxyanthranilate + L-alanine + H(+) [RHEA:25143]
  L-kynurenine + H2O = anthranilate + L-alanine + H(+) [RHEA:16813]
